Organism: Candidatus Sedimenticola endophacoides. Proteins placed by automatic annotation (unreviewed entries).

Sub-pathway: malonyl-CoA from acetyl-CoA
Step 1 of 1: biotin carboxylase (EC 6.3.4.14). Genes: B0D84_03170 (A0A657PKD1)
  N(6)-biotinyl-L-lysyl-[protein] + hydrogencarbonate + ATP = N(6)-carboxybiotinyl-L-lysyl-[protein] + ADP + phosphate + H(+) [RHEA:13501]
Step 1 of 1: acetyl-CoA carboxytransferase (EC 2.1.3.15). Genes: accD (B0D84_00315, A0A657PLT6), B0D84_00565 (A0A657PNP8)
  N(6)-carboxybiotinyl-L-lysyl-[protein] + acetyl-CoA = N(6)-biotinyl-L-lysyl-[protein] + malonyl-CoA [RHEA:54728]

Pathway: malonyl-CoA biosynthesis (lipid metabolism) in Candidatus Sedimenticola endophacoides.
